Organism: Populus trichocarpa
Source: MapMan bin assignment (PLAZA 5.0)

Genes assigned to this bin (1):
- Potri.012G027700

MapMan bin: Protein biosynthesis > organelle machinery > plastidial ribosome > small ribosomal subunit proteome > component psRPS15
Identifier: 17.7.2.2.15
Parent bin: Protein biosynthesis > organelle machinery > plastidial ribosome > small ribosomal subunit proteome
